Organism: Bacillus zhangzhouensis. Proteins placed by automatic annotation (unreviewed entries).

Member: preQ1 synthase (EC 1.7.1.13). Genes: queF (BA70_12580, A0A081L6Z5)
  7-aminomethyl-7-carbaguanine + 2 NADP(+) = 7-cyano-7-carbaguanine + 2 NADPH + 3 H(+) [RHEA:13409]
Member: tRNA-guanosine(34) preQ1 transglycosylase (EC 2.4.2.29). Genes: tgt (BA70_19745, A0A081LBB0)
  7-aminomethyl-7-carbaguanine + guanosine(34) in tRNA = 7-aminomethyl-7-carbaguanosine(34) in tRNA + guanine [RHEA:24104]
Member: S-adenosylmethionine:tRNA ribosyltransferase-isomerase (EC 2.4.99.17). Genes: queA (BA70_19740, A0A081LBA9)
  7-aminomethyl-7-carbaguanosine(34) in tRNA + S-adenosyl-L-methionine = epoxyqueuosine(34) in tRNA + adenine + L-methionine + 2 H(+) [RHEA:32155]

Pathway: tRNA-queuosine biosynthesis (trna modification) in Bacillus zhangzhouensis.
